Tyrosine, Tryptophan, and Phenylalanine Metabolism in Sphingomonas haloaromaticamans P3
Subsystem of EMBL GEMs Sphingomonas haloaromaticamans P3, a genome-scale metabolic model of Sphingomonas haloaromaticamans P3. It holds 21 reactions and 24 genes.
The model file names no subsystems; reactions are grouped by the subsystem or pathway that their identifiers have in BiGG, VMH, KEGG or MetaCyc, so a group may be only a fragment of its pathway.

- D-Erythrose 4-phosphate + H2O + Phosphoenolpyruvate -> 2-Dehydro-3-deoxy-D-arabino-heptonate 7-phosphate + Phosphate in the cytosol. 3-deoxy-D-arabino-heptulosonate 7-phosphate synthetase (EC 2.5.1.54), encoded by WP_015457446.1.
- 2-Dehydro-3-deoxy-D-arabino-heptonate 7-phosphate -> 3-Dehydroquinate + Phosphate in the cytosol. 3-dehydroquinate synthase (EC 4.2.3.4), encoded by WP_070932712.1.
- 3-Dehydroquinate -> 3-Dehydroshikimate + H2O in the cytosol. 3-dehydroquinate dehydratase, irreversible (EC 4.2.1.10), encoded by WP_015460273.1 or WP_070932463.1.
- 3-Dehydroshikimate + H+ + NADPH <-> NADP+ + Shikimate in the cytosol. Shikimate dehydrogenase (EC 1.1.1.282), encoded by WP_070931619.1 or WP_070932901.1.
- ATP + Shikimate -> ADP + H+ + Shikimate 5-phosphate in the cytosol. Shikimate kinase (EC 2.7.1.71), encoded by WP_015459478.1.
- Phosphoenolpyruvate + Shikimate 5-phosphate <-> 5-O-(1-Carboxyvinyl)-3-phosphoshikimate + Phosphate in the cytosol. 3-phosphoshikimate 1-carboxyvinyltransferase (EC 2.5.1.19), encoded by WP_070933128.1.
- 5-O-(1-Carboxyvinyl)-3-phosphoshikimate -> Chorismate + Phosphate in the cytosol. Chorismate synthase (EC 4.2.3.5), encoded by WP_070933031.1.
- Chorismate + L-Glutamine -> Anthranilate + L-Glutamate + H+ + Pyruvate in the cytosol. Anthranilate synthase (EC 4.1.3.27), encoded by WP_015457293.1 and WP_070934192.1.
- Anthranilate + 5-Phospho-alpha-D-ribose 1-diphosphate -> Diphosphate + N-(5-Phospho-D-ribosyl)anthranilate in the cytosol. Anthranilate phosphoribosyltransferase (EC 2.4.2.18), encoded by WP_070934194.1.
- N-(5-Phospho-D-ribosyl)anthranilate -> 1-(2-Carboxyphenylamino)-1-deoxy-D-ribulose 5-phosphate in the cytosol. Phosphoribosylanthranilate isomerase (irreversible) (EC 5.3.1.24), encoded by WP_070934031.1.
- 1-(2-Carboxyphenylamino)-1-deoxy-D-ribulose 5-phosphate + H+ -> C'-(3-Indolyl)-glycerol 3-phosphate + CO2 + H2O in the cytosol. Indole-3-glycerol-phosphate synthase (EC 4.1.1.48), encoded by WP_070934195.1.
- C'-(3-Indolyl)-glycerol 3-phosphate + L-Serine -> Glyceraldehyde 3-phosphate + H2O + L-Tryptophan in the cytosol. Tryptophan synthase (indoleglycerol phosphate) (EC 4.2.1.20), encoded by WP_070934032.1 and WP_070934033.1.
- C'-(3-Indolyl)-glycerol 3-phosphate -> Glyceraldehyde 3-phosphate + Indole in the cytosol. Tryptophan synthase (indoleglycerol phosphate) (EC 4.2.1.20), encoded by WP_070934033.1.
- Indole + L-Serine -> H2O + L-Tryptophan in the cytosol. Tryptophan synthase (indole) (EC 4.2.1.20), encoded by WP_070934032.1.
- 2-Oxoglutarate + L-Phenylalanine <-> L-Glutamate + Phenylpyruvate in the cytosol. Phenylalanine transaminase (EC 2.6.1.9), encoded by WP_070931665.1 or WP_070932064.1 or WP_070932551.1 or WP_070934184.1 or WP_084653459.1.
- 2-Oxoglutarate + L-Tyrosine <-> 3-(4-Hydroxyphenyl)pyruvate + L-Glutamate in the cytosol. Tyrosine transaminase (EC 2.6.1.1, 2.6.1.5, 2.6.1.57), encoded by WP_070931665.1 or WP_070932064.1 or WP_070934184.1 or WP_084653459.1.
- CoA + Phenylpyruvate + Ferredoxin (oxidized form 4:2) <-> CO2 + H+ + Phenylacetyl-CoA + Ferredoxin (reduced form 4:2) in the cytosol. Indolepyruvate ferredoxin oxidoreductase (phenylpyvurate), no gene assigned.
- Chorismate -> Prephenate in the cytosol. Chorismate mutase (EC 5.4.99.5), encoded by WP_070936192.1.
- NAD+ + Prephenate -> 3-(4-Hydroxyphenyl)pyruvate + CO2 + NADH in the cytosol. Prephenate dehydrogenase (EC 1.3.1.12), encoded by WP_070931663.1 or WP_070933128.1 or WP_070936192.1.
- H+ + Prephenate -> CO2 + H2O + Phenylpyruvate in the cytosol. Prephenate dehydratase (EC 4.2.1.91), encoded by WP_041865092.1.
- H+ + Indolepyruvate <-> CO2 + Indole 3 acetaldehyde in the cytosol. Indole 3 pyruvate decarboxylase (EC 4.1.1.74), no gene assigned.

Genes: WP_070934194.1, WP_015457293.1, WP_070934192.1, WP_070936192.1, WP_070933031.1, WP_015457446.1, WP_070932712.1, WP_015460273.1, WP_070932463.1, WP_070934195.1, WP_070931665.1, WP_070932064.1, WP_070932551.1, WP_070934184.1, WP_084653459.1, WP_070931663.1, WP_070933128.1, WP_041865092.1, WP_070934031.1, WP_070931619.1, WP_070932901.1, WP_015459478.1, WP_070934032.1, WP_070934033.1